A KEGG organism pathway
Organism: Shewanella xiamenensis (Prokaryotes > Bacteria > other Gammaproteobacteria > Shewanella)
Derived from the reference map by orthology, which does not show that the pathway is active here.

## Reaction sequence 1
Step 1: UDP-glucose => UDP-glucuronate. UDP-glucose + H2O + 2 NAD+ <=> UDP-glucuronate + 2 NADH + 2 H+ (R00286, EC 1.1.1.22). Catalysed by UDPglucose 6-dehydrogenase: MKD32_20305.
Step 2: UDP-glucuronate <=> UDP-D-galacturonate (R01385, EC 5.1.3.6). Catalysed by UDP-glucuronate 4-epimerase: MKD32_20310.

## Further reactions
  L-Ribulose 5-phosphate <=> D-Xylulose 5-phosphate (R05850, EC 5.1.3.4). Catalysed by L-ribulose-5-phosphate 4-epimerase: MKD32_10025.
  L-Arabinonate <=> 2-Dehydro-3-deoxy-L-arabinonate. L-Arabinonate <=> 2-Dehydro-3-deoxy-L-arabinonate + H2O (R02522, EC 4.2.1.25). Catalysed by L-arabonate dehydrase: MKD32_10055.

## Compounds on the reference map, across all species
Pyruvate; 2-Oxoglutarate; UDP-glucose; Ascorbate; GDP-mannose; myo-Inositol; UDP-glucuronate; D-Glucuronate; D-Arabinose; D-Xylulose 5-phosphate; L-Arabinose; D-Galacturonate; 2,5-Dioxopentanoate; L-Arabinonate; D-Tagaturonate; UDP-D-galacturonate; 3-Dehydro-L-gulonate; D-Arabinono-1,4-lactone; 5-Dehydro-4-deoxy-D-glucarate; 2-Dehydro-3-deoxy-L-arabinonate; L-Gulonate; D-Glucarate; D-Arabinonate; D-Galactarate; L-Gulono-1,4-lactone; Monodehydroascorbate; L-Ribulose 5-phosphate; L-Arabinono-1,4-lactone; L-Galactono-1,4-lactone; 2-Hydroxy-3-oxopropanoate; Threonate; L-Galactose; GDP-L-galactose; D-Glucuronolactone; beta-D-Glucuronoside; 3-Dehydro-L-threonate; L-xylo-Hexulonolactone; L-Xylulose 5-phosphate; 2-Dehydro-3-deoxy-D-xylonate; 2-Dehydro-3-deoxy-D-glucarate; 1-Phospho-alpha-D-galacturonate; (4R,5S)-4,5,6-Trihydroxy-2,3-dioxohexanoate; D-Glucuronate 1-phosphate; L-Xylonate; L-Lyxonate; Dehydroascorbate; Dehydro-D-arabinono-1,4-lactone; 3-Dehydro-L-gulonate 6-phosphate; L-Gulose; L-Gulose 1-phosphate; GDP-L-gulose; beta-L-Galactose 1-phosphate; L-Galactonate; L-Ascorbate 6-phosphate; D-Galactaro-1,5-lactone; D-Galactaro-1,4-lactone; L-Galactono-1,5-lactone

The pathway described above: Ascorbate and aldarate metabolism - Shewanella xiamenensis
KEGG pathway sxm00053
Class: Metabolism > Carbohydrate metabolism

## Modules complete in this genome
  UDP-GlcA/GalA biosynthesis, UDP-Glc => UDP-GlcA => UDP-GalA (M00999)

## Related pathways
  Citrate cycle (TCA cycle); Pentose and glucuronate interconversions; Fructose and mannose metabolism; Amino sugar and nucleotide sugar metabolism; Glyoxylate and dicarboxylate metabolism
